MapMan bin: Cell division > cytokinesis > phragmoplast microtubule organization > microtubule-associated protein (MAP65-2)
Species: Spirodela polyrhiza
Database: MapMan bin assignment (MapMan store resource 545)
Identifier: 13.4.3.6
Parent bin: Cell division > cytokinesis > phragmoplast microtubule organization

Genes assigned to this bin (2):
- spipo28g0002600
- spipo10g0027500
